Organism: Triticum aestivum
Source: PlantRegMap (part 4 of 15)

Genes with the motif in their promoter, continued:
Traes_1AL_C76BCC7EC Traes_1AL_C7C412713 Traes_1AL_C8971FBEE Traes_1AL_C921492AA Traes_1AL_C9FA47CAC Traes_1AL_CBF8E5E30 Traes_1AL_CC4ADB0E4 Traes_1AL_CC4CF4E71 Traes_1AL_CCBBEE9E0 Traes_1AL_CCD31FBE9 Traes_1AL_CD4CD4179 Traes_1AL_CD83B0FA4 Traes_1AL_CD95FCC1F Traes_1AL_CDCC94D25 Traes_1AL_CDF98F11F Traes_1AL_CE213159D Traes_1AL_CF205C38E Traes_1AL_CF4148F55 Traes_1AL_CF6C67E1B Traes_1AL_CF7700D6A Traes_1AL_D0130DE81 Traes_1AL_D0514B2B2 Traes_1AL_D06A380E9 Traes_1AL_D0971FDA8 Traes_1AL_D14E918FD
Traes_1AL_D1AF9EF20 Traes_1AL_D25D2A8D7 Traes_1AL_D2D434A29 Traes_1AL_D3394E236 Traes_1AL_D42FFC46F Traes_1AL_D4634EE31 Traes_1AL_D51DB1D81 Traes_1AL_D6B99979E Traes_1AL_D7A903FD2 Traes_1AL_D7BDD58BD Traes_1AL_D7C0EC7C1 Traes_1AL_D8322513E Traes_1AL_D9035D5E0 Traes_1AL_D933CF49C Traes_1AL_DA0EE1337 Traes_1AL_DB08E00EB Traes_1AL_DD7FB8E96 Traes_1AL_DE7213396 Traes_1AL_DEB909C21 Traes_1AL_DEF14D73D Traes_1AL_DF44499A6 Traes_1AL_DFD344287 Traes_1AL_DFEBA0089 Traes_1AL_E04AE1B94 Traes_1AL_E05417AFD
Traes_1AL_E079441E5 Traes_1AL_E0B706A56 Traes_1AL_E1217EB7D Traes_1AL_E1701918C Traes_1AL_E202B8311 Traes_1AL_E24D33899 Traes_1AL_E25202CC2 Traes_1AL_E4131FEA9 Traes_1AL_E536A80CD Traes_1AL_E5C3EB7F0 Traes_1AL_E5CA57940 Traes_1AL_E5D710B6D Traes_1AL_E5F9EA9A9 Traes_1AL_E7144546E Traes_1AL_E7B90F187 Traes_1AL_EAF0E6031 Traes_1AL_EB5141D4C Traes_1AL_EB5EF45AE Traes_1AL_EC1C72505 Traes_1AL_EC8082073 Traes_1AL_ECA269DA3 Traes_1AL_ED40F32FA Traes_1AL_ED72E167A Traes_1AL_ED8C9876C Traes_1AL_EE24C4B81
Traes_1AL_EEB8BBB6B Traes_1AL_EEF9D88DA Traes_1AL_EF033A35F Traes_1AL_EF32AFA5E Traes_1AL_EF36E2EB5 Traes_1AL_EF612EAAC Traes_1AL_F08E230A9 Traes_1AL_F128B50C0 Traes_1AL_F17051B69 Traes_1AL_F171CDC68 Traes_1AL_F20F2F715 Traes_1AL_F245CC03B Traes_1AL_F30256A8B Traes_1AL_F32957C4C Traes_1AL_F3452F0E7 Traes_1AL_F38AD64AE Traes_1AL_F38E87DC4 Traes_1AL_F39892401 Traes_1AL_F4304F02B Traes_1AL_F45F9224C Traes_1AL_F52A80CEB Traes_1AL_F531B8796 Traes_1AL_F567660CA Traes_1AL_F636EC6F4 Traes_1AL_F64E07A92
Traes_1AL_F6A19E672 Traes_1AL_F7D2C31DB Traes_1AL_F7FE98A0C Traes_1AL_F8054064A Traes_1AL_F81F2EF80 Traes_1AL_F86A7485C Traes_1AL_F953D22B2 Traes_1AL_F9A263A041 Traes_1AL_FA27281BB Traes_1AL_FA3BAA63F Traes_1AL_FA4A9FA74 Traes_1AL_FAF0D3449 Traes_1AL_FB0466848 Traes_1AL_FB0EAB102 Traes_1AL_FBEE851D3 Traes_1AL_FC4D5F8FF Traes_1AL_FD2F7FEE3 Traes_1AL_FDF640CA7 Traes_1AL_FFCC35B9C Traes_1AS_025167329 Traes_1AS_04753421E Traes_1AS_049D894AF Traes_1AS_0626B3352 Traes_1AS_06988AF2C Traes_1AS_06ED54842
Traes_1AS_0700D86F9 Traes_1AS_098F84A6A Traes_1AS_0AED00720 Traes_1AS_0B38BD1C3 Traes_1AS_0B93DEE0B Traes_1AS_0BA9E9422 Traes_1AS_0EAA8A0B4 Traes_1AS_1305AF2D1 Traes_1AS_148233785 Traes_1AS_16318D86C Traes_1AS_1767811A6 Traes_1AS_17D1F272C Traes_1AS_188F596C7 Traes_1AS_19878269E Traes_1AS_1B1587F7D Traes_1AS_1CB72E576 Traes_1AS_1CBC21AE8 Traes_1AS_1DEF37567 Traes_1AS_208059FEB Traes_1AS_20C575D95 Traes_1AS_20FB06BDE Traes_1AS_214352043 Traes_1AS_22F711B88 Traes_1AS_2503A0B74 Traes_1AS_25789107B
Traes_1AS_25FF0AAEF Traes_1AS_2787B96B5 Traes_1AS_295F9FA6C Traes_1AS_2B2592C11 Traes_1AS_2B64060A8 Traes_1AS_2C5BC8547 Traes_1AS_2EBC67098 Traes_1AS_306426711 Traes_1AS_306BB8CFE Traes_1AS_313B814FF Traes_1AS_3232D5589 Traes_1AS_341AA44BE Traes_1AS_343F208CE Traes_1AS_3451447E0 Traes_1AS_36865F81C Traes_1AS_368AA2EE9 Traes_1AS_36FA408BF Traes_1AS_372F80BF9 Traes_1AS_38B566A79 Traes_1AS_390C2B15F Traes_1AS_396B5BC2F Traes_1AS_39A586E3E Traes_1AS_3A3C86D64 Traes_1AS_3BB7C3F7E Traes_1AS_3CA8D36FB
Traes_1AS_3CCACF278 Traes_1AS_3D844EBDB Traes_1AS_3E404D16E Traes_1AS_4083328301 Traes_1AS_412969CF4 Traes_1AS_415C76AEC Traes_1AS_41C91295B Traes_1AS_43907074D Traes_1AS_43C7643F7 Traes_1AS_43FB6A3CF Traes_1AS_4499E3652 Traes_1AS_45002DFE4 Traes_1AS_45DF41500 Traes_1AS_465881263 Traes_1AS_474FCEC63 Traes_1AS_477950C75 Traes_1AS_49C129246 Traes_1AS_49D9971F6 Traes_1AS_4A6E603D3 Traes_1AS_4A925522B Traes_1AS_4C784AA40 Traes_1AS_4D4B7A137 Traes_1AS_4DBC278B8 Traes_1AS_4E0945B3A Traes_1AS_4E3E6D676
Traes_1AS_50BA2B621 Traes_1AS_50FCDB35C Traes_1AS_520EAE2DD Traes_1AS_520F23BD4 Traes_1AS_521412D61 Traes_1AS_5320E59A6 Traes_1AS_53644DBEA Traes_1AS_536E18ACD Traes_1AS_53CDC5AC0 Traes_1AS_55FCEF739 Traes_1AS_567C0606D1 Traes_1AS_568959636 Traes_1AS_570581E09 Traes_1AS_586766A80 Traes_1AS_58EFB811B Traes_1AS_5934AA6C7 Traes_1AS_596EA5AF6 Traes_1AS_59DAB370F Traes_1AS_5A379E3F1 Traes_1AS_5A75D2276 Traes_1AS_5AE5516B91 Traes_1AS_5C54654DC Traes_1AS_5CB1B76C7 Traes_1AS_5D109EEF0 Traes_1AS_5E22B8694
Traes_1AS_5F6AE0420 Traes_1AS_6052071D9 Traes_1AS_6091B56C7 Traes_1AS_60E39D0AE Traes_1AS_60F26E87C Traes_1AS_61349C0F9 Traes_1AS_61A9895E7 Traes_1AS_62729A31C Traes_1AS_635B2EFA3 Traes_1AS_651A2A839 Traes_1AS_655E0ECF6 Traes_1AS_656CB2399 Traes_1AS_658AB4BB1 Traes_1AS_65AA58A5E Traes_1AS_66A759B84 Traes_1AS_66E239687 Traes_1AS_6AC8C20AE Traes_1AS_6B5331010 Traes_1AS_6B82B6F0D Traes_1AS_6BF7DE245 Traes_1AS_6C2BED457 Traes_1AS_6CB929C18 Traes_1AS_6CD571A59 Traes_1AS_6DBF64866 Traes_1AS_6E5DECDA1
Traes_1AS_6F4751793 Traes_1AS_71689D988 Traes_1AS_737669F3E Traes_1AS_74E6A4EC7 Traes_1AS_75720A48C Traes_1AS_759E79BBE Traes_1AS_762143EB0 Traes_1AS_777D95C94 Traes_1AS_77C8E7026 Traes_1AS_77FA29CF3 Traes_1AS_787A03D74 Traes_1AS_79A588F71 Traes_1AS_79B473085 Traes_1AS_7A388193B Traes_1AS_7ABBF2B8D Traes_1AS_7B176B545 Traes_1AS_7C15EE1DE Traes_1AS_7CB2CE2FF Traes_1AS_7DC68BCBF Traes_1AS_7F350F271 Traes_1AS_80063D59A Traes_1AS_80C94091F Traes_1AS_822E9C40F Traes_1AS_82CA57EDC Traes_1AS_838EAA78D
Traes_1AS_840293213 Traes_1AS_84975D214 Traes_1AS_85821AF63 Traes_1AS_85B551D28 Traes_1AS_860F1C549 Traes_1AS_8749E47E3 Traes_1AS_87BBA62F4 Traes_1AS_880371379 Traes_1AS_88C48C6BC Traes_1AS_88D2C81A5 Traes_1AS_8912BD052 Traes_1AS_898DFB661 Traes_1AS_8A319EC97 Traes_1AS_8B7B23F43 Traes_1AS_8C62DF06E Traes_1AS_8DB13D926 Traes_1AS_8DB7678BC Traes_1AS_8E2D0F848 Traes_1AS_8E9AC8A5B Traes_1AS_8E9AC8A5B1 Traes_1AS_9026A429E Traes_1AS_936CAEFB3 Traes_1AS_9382A3795 Traes_1AS_94E56D120 Traes_1AS_9623EDCAC
Traes_1AS_96F0745A2 Traes_1AS_9716EE0D3 Traes_1AS_972AA6CB4 Traes_1AS_973DBB0A0 Traes_1AS_973DBB0A01 Traes_1AS_979064394 Traes_1AS_97D10B6D7 Traes_1AS_9853DE3C5 Traes_1AS_98EA68706 Traes_1AS_9A68D44F4 Traes_1AS_9A7108A27 Traes_1AS_9B0AFF865 Traes_1AS_9BC6FF489 Traes_1AS_9FE7A1244 Traes_1AS_A053EC112 Traes_1AS_A08563EFB Traes_1AS_A25EED9EA Traes_1AS_A29124227 Traes_1AS_A2ED8DA32 Traes_1AS_A323EF488 Traes_1AS_A392958FC Traes_1AS_A392AAA01 Traes_1AS_A3C412B41 Traes_1AS_A406259EE Traes_1AS_A4687B896
Traes_1AS_A5202F273 Traes_1AS_A526CA5C2 Traes_1AS_A5C40BF58 Traes_1AS_A85EF2464 Traes_1AS_A886B2334 Traes_1AS_A90D2DDB2 Traes_1AS_AC54CBF83 Traes_1AS_AD1AE3C44 Traes_1AS_AF7382E08 Traes_1AS_B0944ADD3 Traes_1AS_B17B79599 Traes_1AS_B1AF6D99F Traes_1AS_B1C792D5A Traes_1AS_B26B7D59F Traes_1AS_B348717F1 Traes_1AS_B3D590259 Traes_1AS_B3F02EE4F Traes_1AS_B437C35BD Traes_1AS_B46E7ADEC Traes_1AS_B4AAF8F13 Traes_1AS_B6497B06B Traes_1AS_B7AB828CB Traes_1AS_B90725283 Traes_1AS_BDECE97A5 Traes_1AS_BE075B8C6
Traes_1AS_BEFEF1613 Traes_1AS_C0D4CD39A Traes_1AS_C10C60219 Traes_1AS_C1C254BCE Traes_1AS_C2517ED5B Traes_1AS_C38CB3A6F Traes_1AS_C43FB2D5B Traes_1AS_C45FD0BE8 Traes_1AS_C59BF1356 Traes_1AS_C6B7D474D Traes_1AS_C7A8188D1 Traes_1AS_C7E294E15 Traes_1AS_C9CFD7AC8 Traes_1AS_C9FF7774B Traes_1AS_CAED62262 Traes_1AS_CB353C239 Traes_1AS_CBD6D1EA5 Traes_1AS_CC08ED5AD Traes_1AS_CF082160B Traes_1AS_CFE71D6F1 Traes_1AS_D089D05E5 Traes_1AS_D0A2B50BE Traes_1AS_D0D1F3037 Traes_1AS_D208E0905 Traes_1AS_D50F8D61D
Traes_1AS_D67B5B3FB Traes_1AS_D6DB96973 Traes_1AS_D6F9EB924 Traes_1AS_D7D6A7944 Traes_1AS_D97DFF3B5 Traes_1AS_DA58633FE Traes_1AS_DB3082568 Traes_1AS_DC6B18EE0 Traes_1AS_DC73D9CFE Traes_1AS_DDCA5C83F Traes_1AS_DDFAE22D6 Traes_1AS_DF6E8A48B Traes_1AS_E1F4B540B Traes_1AS_E571B046E Traes_1AS_E5ED30CCB Traes_1AS_E700FE9D9 Traes_1AS_E7412B297 Traes_1AS_E8626D5071 Traes_1AS_EA14D73CC Traes_1AS_EA309FDCE Traes_1AS_EAF000D59 Traes_1AS_EAF9A03B2 Traes_1AS_EB5BF274F Traes_1AS_ECE644985 Traes_1AS_ED31ACF8B
Traes_1AS_EE98F3ED0 Traes_1AS_EEB8BBB6B Traes_1AS_F0E3D5A6F Traes_1AS_F1515C5C8 Traes_1AS_F3F32FF1E Traes_1AS_F4266658A1 Traes_1AS_F471D2A01 Traes_1AS_F5786B8BB Traes_1AS_F5A8841D2 Traes_1AS_F5BFC72C51 Traes_1AS_F61A12118 Traes_1AS_F64BAC19D Traes_1AS_F68FB3FF3 Traes_1AS_F798C735B Traes_1AS_F8342ECFF Traes_1AS_F94C0ABED Traes_1AS_F98F74FCD Traes_1AS_FA1341630 Traes_1AS_FA450ADA7 Traes_1AS_FB173A5B8 Traes_1AS_FBA465ABD Traes_1AS_FC4D5F8FF Traes_1AS_FCEBE0781 Traes_1AS_FD1738367 Traes_1AS_FE5B23D80
Traes_1BL_00C1F1BB4 Traes_1BL_023898C19 Traes_1BL_03512FE8C Traes_1BL_036AD7CCA Traes_1BL_03A70CEEA Traes_1BL_03AD1C12F Traes_1BL_05216DD49 Traes_1BL_05EB7AD97 Traes_1BL_060A2BC12 Traes_1BL_080DAF2F1 Traes_1BL_08110C1AF Traes_1BL_09671747F Traes_1BL_0AA8AAF4B Traes_1BL_0BFA34BAC Traes_1BL_0C23FD1FF Traes_1BL_0CB993ADF Traes_1BL_0D7C2EB91 Traes_1BL_0DC9E75CF Traes_1BL_0DFC787A9 Traes_1BL_0E23FAB50 Traes_1BL_0E506AB7D Traes_1BL_0EABC6DF5 Traes_1BL_0EB0C09BD Traes_1BL_0FC423766 Traes_1BL_113D25C4F
Traes_1BL_117662398 Traes_1BL_11B77FFD3 Traes_1BL_13E2A6068 Traes_1BL_1411C071A Traes_1BL_147FADB3E1 Traes_1BL_148233785 Traes_1BL_15A886085 Traes_1BL_164A89B5B Traes_1BL_1670DAED9 Traes_1BL_17B92F516 Traes_1BL_17FB1541B Traes_1BL_1808FCF0D Traes_1BL_1808FCF0D1 Traes_1BL_1837085FF Traes_1BL_1890A4983 Traes_1BL_19E9499CD Traes_1BL_19F1C21A6 Traes_1BL_1AFCFB050 Traes_1BL_1B855A775 Traes_1BL_1CC58A144 Traes_1BL_1CF3036E4 Traes_1BL_1DB79A424 Traes_1BL_1DFC68959 Traes_1BL_1E9F7A4EF Traes_1BL_1ED100A58
Traes_1BL_1ED418218 Traes_1BL_1EE3F9746 Traes_1BL_2101C49BD Traes_1BL_212EC3A2C Traes_1BL_22ACD7F85 Traes_1BL_232EF19CB Traes_1BL_2348A2BED Traes_1BL_23CEEF599 Traes_1BL_25B8AB99E Traes_1BL_262B745D1 Traes_1BL_262C70465 Traes_1BL_262C704651 Traes_1BL_262C704652 Traes_1BL_263DE6AA9 Traes_1BL_26D8E78C1 Traes_1BL_28A373A1F Traes_1BL_29510511D Traes_1BL_297B6771A Traes_1BL_29B4E633D Traes_1BL_2AE91EBE7 Traes_1BL_2C745BE2B Traes_1BL_2CB2C53C1 Traes_1BL_2EAFEE9E0 Traes_1BL_301F6C93C Traes_1BL_30C14A487
Traes_1BL_31EE0C936 Traes_1BL_328EBD6B0 Traes_1BL_33FB3E233 Traes_1BL_34181088A Traes_1BL_341EA3D4A Traes_1BL_3431E1CF5 Traes_1BL_348C10BF9 Traes_1BL_35C0B2A74 Traes_1BL_35E764B3E Traes_1BL_369772869 Traes_1BL_3699A930D Traes_1BL_3701BC0C0 Traes_1BL_372FDF775 Traes_1BL_37FC4C2ED Traes_1BL_395B80CDB Traes_1BL_3A4091BAE Traes_1BL_3C0C70B25 Traes_1BL_3CAA69266 Traes_1BL_3CADBB1AE Traes_1BL_3CDF14D7C Traes_1BL_3D31CB42B Traes_1BL_3D42EA937 Traes_1BL_3DF7559DC Traes_1BL_3E26FB4F7 Traes_1BL_3E662FC82
Traes_1BL_3EA92CEB0 Traes_1BL_3EE8DA875 Traes_1BL_3EFB08E7D Traes_1BL_3F9A07C83 Traes_1BL_40260C234 Traes_1BL_41EFD5242 Traes_1BL_42346E5C8 Traes_1BL_42AD9343A Traes_1BL_42FAD5DBE Traes_1BL_434A51D9D Traes_1BL_4358276F7 Traes_1BL_45150C207 Traes_1BL_45DF41500 Traes_1BL_469FA45C6 Traes_1BL_46C3C8D0C Traes_1BL_4810FD75F Traes_1BL_488EB8124 Traes_1BL_499D51589 Traes_1BL_4A6D65FC1 Traes_1BL_4B533E1BE Traes_1BL_4BC57373A Traes_1BL_4C3C75D3A Traes_1BL_4CAB28F5F Traes_1BL_4CD28B280 Traes_1BL_4D07FD325
Traes_1BL_4E7902BCB Traes_1BL_4E9E676BB Traes_1BL_4EAD98305 Traes_1BL_508896426 Traes_1BL_51774DCD7 Traes_1BL_519D11755 Traes_1BL_5320E59A6 Traes_1BL_5390D3FF8 Traes_1BL_539A83077 Traes_1BL_53CECC363 Traes_1BL_5492EFDDC Traes_1BL_54CD82AC3 Traes_1BL_553D7A793 Traes_1BL_55F0D425F Traes_1BL_55F7A8D5B Traes_1BL_56631A96A Traes_1BL_56E2C6815 Traes_1BL_58A450CB0 Traes_1BL_58D10A140 Traes_1BL_59629F72F Traes_1BL_59C7168B0 Traes_1BL_5A5ADA4F91 Traes_1BL_5A84B4DA2 Traes_1BL_5AF393C4F Traes_1BL_5B14A32F3
Traes_1BL_5C0E7A70E Traes_1BL_5CE6A3954 Traes_1BL_5D81EF93A Traes_1BL_5E6FB0425 Traes_1BL_60B33B3C8 Traes_1BL_613E59F39 Traes_1BL_61B30AFFE Traes_1BL_623654125 Traes_1BL_6264F79AD Traes_1BL_627D564A9 Traes_1BL_64564A6D8 Traes_1BL_664BABA7A Traes_1BL_667A4DAAF Traes_1BL_67DE12110 Traes_1BL_687A47E82 Traes_1BL_68BA4D0C3 Traes_1BL_68FE6F389 Traes_1BL_693AAEFE5 Traes_1BL_69AC96727 Traes_1BL_6B21370DA Traes_1BL_6C39CF535 Traes_1BL_6C6AE4272 Traes_1BL_6D6D28F21 Traes_1BL_6D967E09B Traes_1BL_6DCCDFA8F
Traes_1BL_6F6698F01 Traes_1BL_6FD27DB24 Traes_1BL_70D3FC76B Traes_1BL_7103BF3C6 Traes_1BL_71A8BFCF5 Traes_1BL_71EF97B701 Traes_1BL_72EBC2838 Traes_1BL_730B77AAC Traes_1BL_73E5A673A Traes_1BL_77727C83A Traes_1BL_7811216CE Traes_1BL_7905E5D6E Traes_1BL_7925F6427 Traes_1BL_794E99FF5 Traes_1BL_795782083 Traes_1BL_79991B1BB Traes_1BL_7A2DD3BC1 Traes_1BL_7A584FBE4 Traes_1BL_7C7380133 Traes_1BL_7E4E9C2CB Traes_1BL_7E530A3A31 Traes_1BL_80739998F Traes_1BL_80EEC6A4B Traes_1BL_82AAF9AC3 Traes_1BL_82C642BA0
Traes_1BL_83161EB68 Traes_1BL_8341FB4B4 Traes_1BL_83928A696 Traes_1BL_839B991FC Traes_1BL_83E9467B6 Traes_1BL_8414A93D1 Traes_1BL_843D97D6C Traes_1BL_84E3BB270 Traes_1BL_858B71505 Traes_1BL_85E4C2FE1 Traes_1BL_8750B542A Traes_1BL_87F23E125 Traes_1BL_883D190E7 Traes_1BL_8900A54F7 Traes_1BL_89E785AAA Traes_1BL_8AC21563E Traes_1BL_8B5A1C462 Traes_1BL_8C1192A05 Traes_1BL_8C17B7372 Traes_1BL_8D2A7532F Traes_1BL_8DB7678BC Traes_1BL_8E0A59D30 Traes_1BL_8E4911A3C Traes_1BL_8F261F085 Traes_1BL_8F3BBD25E
Traes_1BL_8F8815251 Traes_1BL_8FF2B3EDB Traes_1BL_903736130 Traes_1BL_916FC3AD2 Traes_1BL_918267EEC Traes_1BL_91B1BCB59 Traes_1BL_9329CAEFE Traes_1BL_936D99096 Traes_1BL_94BB89FB0 Traes_1BL_952658F15 Traes_1BL_9598A76CB Traes_1BL_95AF4DFBD1 Traes_1BL_9611CF539 Traes_1BL_962F562FC Traes_1BL_964FFE7D9 Traes_1BL_96A13C19A Traes_1BL_9772C6F45 Traes_1BL_99288A521 Traes_1BL_995B94F17 Traes_1BL_998F2411E Traes_1BL_99E050616 Traes_1BL_9A4950983 Traes_1BL_9ABA43727 Traes_1BL_9B3C88F90 Traes_1BL_9BB5D5965
Traes_1BL_9D64426EA Traes_1BL_9DA22ABF9 Traes_1BL_9E0ACDF95 Traes_1BL_9F08B6CF1 Traes_1BL_9F221E992 Traes_1BL_9F8CA7363 Traes_1BL_A00341CE6 Traes_1BL_A0C3596C6 Traes_1BL_A1A6E39BD Traes_1BL_A1D1EC360 Traes_1BL_A257DE671 Traes_1BL_A284F4B3C Traes_1BL_A2968F649 Traes_1BL_A2EB47A26 Traes_1BL_A33363CE9 Traes_1BL_A392958FC Traes_1BL_A3BAAF327 Traes_1BL_A568A7FA3 Traes_1BL_A5A91DE10 Traes_1BL_A6E105DAC Traes_1BL_A6FA896CC Traes_1BL_A76A006B7 Traes_1BL_A7A180B22 Traes_1BL_A906FBBA8 Traes_1BL_A91BF4253
Traes_1BL_A93F9F079 Traes_1BL_AA77D6F83 Traes_1BL_AB6212E5B Traes_1BL_AB7965CBC Traes_1BL_ACC9DDA86 Traes_1BL_ACD20249A Traes_1BL_ADAB22314 Traes_1BL_AE2E8D119 Traes_1BL_AE44DCEC4 Traes_1BL_AE5DC5AD5 Traes_1BL_AE5EA0313 Traes_1BL_AE6A21360 Traes_1BL_AE96138DA Traes_1BL_AEE71A89C Traes_1BL_AF9E1AF2F Traes_1BL_B138B0027 Traes_1BL_B15E6DF46 Traes_1BL_B15E6DF461 Traes_1BL_B39F9895E Traes_1BL_B4400C4B7 Traes_1BL_B44C0D37C Traes_1BL_B451F0CE3 Traes_1BL_B4D955976 Traes_1BL_B4E3057F7 Traes_1BL_B5495D723
Traes_1BL_B5933C412 Traes_1BL_B7C41EBAD Traes_1BL_B8B4C1FB6 Traes_1BL_B9305B451 Traes_1BL_B9BA70D12 Traes_1BL_B9D587850 Traes_1BL_BAB666774 Traes_1BL_BBB0D9844 Traes_1BL_BC256BC22 Traes_1BL_BCA1AABF7 Traes_1BL_BD63909EE Traes_1BL_BD71E8A4C Traes_1BL_BDA67A9DA Traes_1BL_BED7D477C Traes_1BL_BED898186 Traes_1BL_BF21B0778 Traes_1BL_BF3813A4B Traes_1BL_C1041B64F Traes_1BL_C122A5B51 Traes_1BL_C1E5BBED1 Traes_1BL_C269F7B04 Traes_1BL_C269F7B041 Traes_1BL_C2A51AB80 Traes_1BL_C48AD92E6 Traes_1BL_C54EE9305
Traes_1BL_C5CD09285 Traes_1BL_C5E0E9FE8 Traes_1BL_C63DC54B6 Traes_1BL_C7D34F77C Traes_1BL_C81F8EFF1 Traes_1BL_C85DDD48D Traes_1BL_C86F8C02A Traes_1BL_C8C7930AD Traes_1BL_C92553492 Traes_1BL_C955569B8 Traes_1BL_CADC54213 Traes_1BL_CB0CAE69E Traes_1BL_CB155E7F4 Traes_1BL_CB2F6F1F6 Traes_1BL_CB359046A Traes_1BL_CB7AE51FA Traes_1BL_CC812D7C7 Traes_1BL_CD551493D Traes_1BL_CD5D4DEB7 Traes_1BL_CD62BC4C3 Traes_1BL_CDBA905CE Traes_1BL_CECF68364 Traes_1BL_CF019A219 Traes_1BL_CF9A1EAC4 Traes_1BL_D007109EB
Traes_1BL_D0090CAC4 Traes_1BL_D06475BE6 Traes_1BL_D1480195C Traes_1BL_D1942F1D8 Traes_1BL_D1B7297B1 Traes_1BL_D20749C1D Traes_1BL_D2EDF576B Traes_1BL_D2FA4AF56 Traes_1BL_D306A34E9 Traes_1BL_D3435B186 Traes_1BL_D3B784B5F Traes_1BL_D4237B4F0 Traes_1BL_D48C0BE54 Traes_1BL_D4B849B8F Traes_1BL_D633DA4E8 Traes_1BL_D66BA864F Traes_1BL_D931EA570 Traes_1BL_DA7D41157 Traes_1BL_DA830A07B Traes_1BL_DC6B3DB06 Traes_1BL_DC75B5C62 Traes_1BL_DD4D515A2 Traes_1BL_DDD04E7BC Traes_1BL_DE906E2A6 Traes_1BL_DF255C12E
Traes_1BL_DF8115355 Traes_1BL_DF929E48F Traes_1BL_E1133EA59 Traes_1BL_E21FFD5DB Traes_1BL_E233C5D1F Traes_1BL_E2629CBC1 Traes_1BL_E2B0DED6A Traes_1BL_E334627B1 Traes_1BL_E3FC48D3D1 Traes_1BL_E42A6ABBC Traes_1BL_E623C0FF71 Traes_1BL_E83F5F559 Traes_1BL_E9948BA9E Traes_1BL_EA8FAB9C8 Traes_1BL_EAB3C46F7 Traes_1BL_EBAF68B2D Traes_1BL_EC125997C Traes_1BL_ED3E8E5A3 Traes_1BL_EDDD35B93 Traes_1BL_EEB8BBB6B Traes_1BL_EEC816DB5 Traes_1BL_EED96196B Traes_1BL_EF854041C Traes_1BL_F00F9F6181 Traes_1BL_F00F9F6182
Traes_1BL_F0C52C5DF Traes_1BL_F37E96FFE Traes_1BL_F45D2868D Traes_1BL_F4D20AE54 Traes_1BL_F5A1AAC16 Traes_1BL_F5C61E8A2 Traes_1BL_F63A1C348 Traes_1BL_F65DE7954 Traes_1BL_F6FEB6636 Traes_1BL_F75DAB5B1 Traes_1BL_F809FA27D Traes_1BL_F85EBA07F Traes_1BL_F8AF96955 Traes_1BL_F9CF2030F Traes_1BL_FAC03ADDA Traes_1BL_FAF0D3449 Traes_1BL_FB0159668 Traes_1BL_FBFB5D0F9 Traes_1BL_FCC5BBD94 Traes_1BL_FCD240170 Traes_1BL_FCDA1BB2D Traes_1BL_FDBDB7E17 Traes_1BL_FE64E1156 Traes_1BL_FECB07010 Traes_1BL_FFCAA34BC
Traes_1BS_018927FA9 Traes_1BS_021920557 Traes_1BS_02553343F Traes_1BS_03473DC22 Traes_1BS_03C331F79 Traes_1BS_04753421E Traes_1BS_0904DDDB6 Traes_1BS_09524DD45 Traes_1BS_0971F269D Traes_1BS_09E17C245 Traes_1BS_0BBB8886D Traes_1BS_0C3658B87 Traes_1BS_0CDA191A1 Traes_1BS_0DEFAACB9 Traes_1BS_0EDD50331 Traes_1BS_0F25266D9 Traes_1BS_0F910BD45 Traes_1BS_124CD1527 Traes_1BS_134F38097 Traes_1BS_1425AAD7C Traes_1BS_148233785 Traes_1BS_1638411DC Traes_1BS_170500B8B Traes_1BS_188DDFB56 Traes_1BS_19C57B19E
Traes_1BS_1CED963E7 Traes_1BS_1D082AB04 Traes_1BS_1EEE57162 Traes_1BS_1EFA6F110 Traes_1BS_1F3A1A49E Traes_1BS_21C5730C3 Traes_1BS_239E0BC00 Traes_1BS_2482E3596 Traes_1BS_257079082 Traes_1BS_25DF6A270 Traes_1BS_262C70465 Traes_1BS_2653A19BD Traes_1BS_26DAB1780 Traes_1BS_27996A726 Traes_1BS_2926A9FC6 Traes_1BS_29834F374 Traes_1BS_2A71352D5 Traes_1BS_2B06BFFD4 Traes_1BS_2B20E79A8 Traes_1BS_2C29ED3EF Traes_1BS_2C98E723E Traes_1BS_2CB2C53C1 Traes_1BS_2D1B88D3C Traes_1BS_2D398F215 Traes_1BS_2DCFA2753
Traes_1BS_30DE427D5 Traes_1BS_323E3BCDE Traes_1BS_324029B4E Traes_1BS_325953D21 Traes_1BS_32C42BBF4 Traes_1BS_33A89C93E Traes_1BS_34FFDFD66 Traes_1BS_372696711 Traes_1BS_37301509F Traes_1BS_37426DBD4 Traes_1BS_378EDD535 Traes_1BS_37ABE2930 Traes_1BS_393024547 Traes_1BS_3B0E04EC6 Traes_1BS_3B45E33F9 Traes_1BS_3CCED7301 Traes_1BS_3D04F8758 Traes_1BS_3E4052CF2 Traes_1BS_3FB45FAEC1 Traes_1BS_3FEEE2A62 Traes_1BS_40116F0E7 Traes_1BS_40260C234 Traes_1BS_41E5F1990 Traes_1BS_420105401 Traes_1BS_43C7643F7
Traes_1BS_44FD05188 Traes_1BS_45DF41500 Traes_1BS_478039FB4 Traes_1BS_47F027BBE Traes_1BS_48138E80F Traes_1BS_48138E80F1 Traes_1BS_493994062 Traes_1BS_4D6268496 Traes_1BS_4F863C0A0 Traes_1BS_5144C54E4 Traes_1BS_5197BE764 Traes_1BS_525B54EEB Traes_1BS_527ED00B9 Traes_1BS_5320E59A6 Traes_1BS_548536A26 Traes_1BS_568959636 Traes_1BS_56AFEB204 Traes_1BS_573322FF1 Traes_1BS_59E9E5341 Traes_1BS_5ACFA11B3 Traes_1BS_5BC7AE9FB Traes_1BS_5D32B8DC5 Traes_1BS_5F2749367 Traes_1BS_5F9257978 Traes_1BS_6076B22F5
Traes_1BS_6099E73AD Traes_1BS_629BAC470 Traes_1BS_63D619FA7 Traes_1BS_652FB4531 Traes_1BS_680CF6C21 Traes_1BS_68CB9BCB3 Traes_1BS_6B1296240 Traes_1BS_6CAD661F5 Traes_1BS_6CD571A59 Traes_1BS_6DFADDF00 Traes_1BS_6DFE37F47 Traes_1BS_6EC9FA481 Traes_1BS_6F5A5981E Traes_1BS_6F8E6B9B6 Traes_1BS_7026E8984 Traes_1BS_749C5715D Traes_1BS_757804D58 Traes_1BS_76843A34A Traes_1BS_769E35380 Traes_1BS_76F5D4D2D Traes_1BS_77C8E7026 Traes_1BS_793DCE6AF Traes_1BS_79EF5B41A Traes_1BS_79F2996CD Traes_1BS_7AA57CF70
Traes_1BS_7ACA1C5B7 Traes_1BS_7C71DA159 Traes_1BS_7CBF8EFD3 Traes_1BS_7D4148ED1 Traes_1BS_7DFC91A2F Traes_1BS_7E32EEF76 Traes_1BS_7F3F0F4EE Traes_1BS_7F56C8B50 Traes_1BS_80AF77097 Traes_1BS_80AF770971 Traes_1BS_8182F75AD Traes_1BS_82B47CBF7 Traes_1BS_8347F580B Traes_1BS_837A25F65 Traes_1BS_85C7EF9D4 Traes_1BS_87065A97D Traes_1BS_8828071CF Traes_1BS_8830AE5A6 Traes_1BS_889C6F3E2 Traes_1BS_89C78D2DA Traes_1BS_8A19C460B Traes_1BS_8A9C9C25B Traes_1BS_8BD3F7097 Traes_1BS_8C0F2821A Traes_1BS_8C2333D11
Traes_1BS_8F2734114 Traes_1BS_8F922CA93 Traes_1BS_8FCDA2C41 Traes_1BS_9026A429E Traes_1BS_90E551722 Traes_1BS_913BA3D6C Traes_1BS_932D73E93 Traes_1BS_93E9C2060 Traes_1BS_940F2E757 Traes_1BS_948B224CA Traes_1BS_94F4BD17E Traes_1BS_95AD57294 Traes_1BS_9698BDE38 Traes_1BS_97E315E6A Traes_1BS_998F2E806 Traes_1BS_9A3793C5D Traes_1BS_9A6B90822 Traes_1BS_9A9B26465 Traes_1BS_9AA318EC6 Traes_1BS_9AB9B23D8 Traes_1BS_9AC9CF3E2 Traes_1BS_9B02A2B66 Traes_1BS_9B11E1030 Traes_1BS_9BBB9EE45 Traes_1BS_9CA7A2511
Traes_1BS_9DCBAC6D4 Traes_1BS_9DE1487A4 Traes_1BS_9E5BA3D1C Traes_1BS_9F243CEA6 Traes_1BS_9FFB9C3E0 Traes_1BS_A2137387F Traes_1BS_A333065FD Traes_1BS_A392958FC Traes_1BS_A4FD92A76 Traes_1BS_A4FD92A761 Traes_1BS_A526CA5C2 Traes_1BS_A5AFE568B Traes_1BS_A64E4F602 Traes_1BS_A6A616FA0 Traes_1BS_A6CD7F6E9 Traes_1BS_A74DDFE58 Traes_1BS_A8A30DD81 Traes_1BS_A8ACF02B1 Traes_1BS_AB9D3020B Traes_1BS_AD1AE3C44 Traes_1BS_AD8476CB7 Traes_1BS_AF3AB8C0F Traes_1BS_AF95964AE Traes_1BS_B0204B18D Traes_1BS_B0BB95B97
Traes_1BS_B1B8D51BE Traes_1BS_B3DD4EDDD Traes_1BS_B44ECE28C Traes_1BS_B47CA2FE6 Traes_1BS_B52288482 Traes_1BS_B58657408 Traes_1BS_B76C6657A Traes_1BS_B8CD783A1 Traes_1BS_B9339E98C Traes_1BS_B94E856B1 Traes_1BS_B9CBEFAE5 Traes_1BS_BB2203477 Traes_1BS_BC3B4E9881 Traes_1BS_BD9F012EB Traes_1BS_BE794E14E Traes_1BS_BFC24753B Traes_1BS_C03FFF7DF Traes_1BS_C0D85FE6F Traes_1BS_C1367433E Traes_1BS_C1C522D40 Traes_1BS_C1E5BBED1 Traes_1BS_C2166CFB6 Traes_1BS_C272880E8 Traes_1BS_C370FEEA6 Traes_1BS_C47E474E3
Traes_1BS_C49F67691 Traes_1BS_C4B8B5DA01 Traes_1BS_C6050779F Traes_1BS_C6599EAB01 Traes_1BS_C857FB4BD Traes_1BS_C908081B8 Traes_1BS_C988E7F94 Traes_1BS_C9ABE2113 Traes_1BS_C9E497964 Traes_1BS_CB03F4DA0 Traes_1BS_CB3076CB7 Traes_1BS_CDAE82BB5 Traes_1BS_CE06AFBE0 Traes_1BS_CE1237D8F Traes_1BS_CE144DF81 Traes_1BS_CE58290DD Traes_1BS_CFF6DF7BB Traes_1BS_D3E61FF03 Traes_1BS_D4040437C Traes_1BS_D4B1D6A47 Traes_1BS_D4D827B51 Traes_1BS_D52125F85 Traes_1BS_D5E16C471 Traes_1BS_D837C1ADC Traes_1BS_D921105E8
Traes_1BS_D9B54E5CF Traes_1BS_DA781210F Traes_1BS_DB9A576D4 Traes_1BS_DBE61AB2F Traes_1BS_DD370D1C7 Traes_1BS_DEF7391BE Traes_1BS_DF01FFD52 Traes_1BS_DF44499A6 Traes_1BS_E09101AE8 Traes_1BS_E1C3BB5BA Traes_1BS_E1EADB03B Traes_1BS_E1EADB03B1 Traes_1BS_E5414BB05 Traes_1BS_E5708F6AA Traes_1BS_E5A12CB09 Traes_1BS_E68807072 Traes_1BS_E7E15B427 Traes_1BS_E832BE838 Traes_1BS_E9A9CB13C Traes_1BS_EA2140D24 Traes_1BS_EABA5126F Traes_1BS_EAEF5F7A61 Traes_1BS_EDF594647 Traes_1BS_EE0A71DA6 Traes_1BS_EE609E198
Traes_1BS_EEB8BBB6B Traes_1BS_EEB8BBB6B1 Traes_1BS_EEC637567 Traes_1BS_EF18712AB Traes_1BS_EF7A8E992 Traes_1BS_F0520EC18 Traes_1BS_F0F83F6BE Traes_1BS_F154457A6 Traes_1BS_F1B8A021A Traes_1BS_F4C25CD19 Traes_1BS_F56012515 Traes_1BS_F7BE85BE8 Traes_1BS_F7BE85BE81 Traes_1BS_F8324C365 Traes_1BS_FAF0D3449 Traes_1BS_FBF1374A6 Traes_1BS_FC7D624EE Traes_1BS_FD4687509 Traes_1BS_FDD0F86AE Traes_1BS_FE4B1E11A Traes_1BS_FEA181281 Traes_1BS_FF6ECA0DB Traes_1DL_003A549A4 Traes_1DL_01365E860 Traes_1DL_014608D0E
Traes_1DL_0151EF873 Traes_1DL_018115A59 Traes_1DL_01FB2DF22 Traes_1DL_03EFA2FE5 Traes_1DL_03FCF0D83 Traes_1DL_040BEA48A Traes_1DL_04753421E Traes_1DL_04DF1D949 Traes_1DL_054D573D8 Traes_1DL_05B2D4ED0 Traes_1DL_068407298 Traes_1DL_08ECA7871 Traes_1DL_0991AB2DD Traes_1DL_0A6E525A0 Traes_1DL_0AD9BD087 Traes_1DL_0BA729072 Traes_1DL_0CC64E2A3 Traes_1DL_1141C575C Traes_1DL_11FA87A0C Traes_1DL_12A3B9378 Traes_1DL_12D7F6060 Traes_1DL_12FDCE595 Traes_1DL_1410C68BB Traes_1DL_153DAACDD Traes_1DL_15F87D3BD
Traes_1DL_163D00647 Traes_1DL_185AF63BA Traes_1DL_1984E0EFF Traes_1DL_19B4BD837 Traes_1DL_1BEEFFA19 Traes_1DL_1C4636E03 Traes_1DL_1DBC226D5 Traes_1DL_1E210CBDF Traes_1DL_1F86095E6 Traes_1DL_1F8644B70 Traes_1DL_1FFE8EF0D Traes_1DL_206AA4253 Traes_1DL_2154CA1B7 Traes_1DL_21D81B0C2 Traes_1DL_23506ECCE Traes_1DL_23A4CD4C6 Traes_1DL_23B562CE2 Traes_1DL_24F5D5926 Traes_1DL_25540DE53 Traes_1DL_263F80870 Traes_1DL_2714E3604 Traes_1DL_2728E30BC Traes_1DL_2798D10DB Traes_1DL_293FC1196 Traes_1DL_2DD156BBF
Traes_1DL_2E0BE3062 Traes_1DL_2E85568A1 Traes_1DL_2EC6A5634 Traes_1DL_31093CEE1 Traes_1DL_3132E9CF6 Traes_1DL_3140D8325 Traes_1DL_318686C5D Traes_1DL_319058D6B Traes_1DL_323B6EDD7 Traes_1DL_326FB54EB Traes_1DL_32847C605 Traes_1DL_32AF5C75D Traes_1DL_32CEAC1D5 Traes_1DL_3357603FA Traes_1DL_349C6F744 Traes_1DL_3619D1875 Traes_1DL_37B9C1613 Traes_1DL_37FA0E4BC Traes_1DL_38415F71A Traes_1DL_391AD5E34 Traes_1DL_3A92B17F0 Traes_1DL_3B8C6ACF1 Traes_1DL_3C9E2C9B6 Traes_1DL_3D99126C8 Traes_1DL_3F1D530B3
Traes_1DL_3FC530016 Traes_1DL_401D433BE Traes_1DL_40260C234 Traes_1DL_40260C2341 Traes_1DL_404A8EEB8 Traes_1DL_408212577 Traes_1DL_40B0B476C Traes_1DL_41158C8A7 Traes_1DL_4261F5148 Traes_1DL_42EB3C35E Traes_1DL_440290AF1 Traes_1DL_442AEDD57 Traes_1DL_447A9E446 Traes_1DL_4518A1BF6 Traes_1DL_46428511F Traes_1DL_47D4F60E6 Traes_1DL_4A7E40363 Traes_1DL_4A978E28A Traes_1DL_4B7506819 Traes_1DL_4BE949DB7 Traes_1DL_4CEA025BF Traes_1DL_4CFBFAC6C Traes_1DL_4D0FC5A3E Traes_1DL_4FA28BEA9 Traes_1DL_50C74B335
Traes_1DL_5132F2FCA Traes_1DL_52160A969 Traes_1DL_541F138FA Traes_1DL_547D8DAC2 Traes_1DL_573E448D6 Traes_1DL_576085199 Traes_1DL_57C4F92D8 Traes_1DL_58E642BD0 Traes_1DL_59EBCA2C0 Traes_1DL_5A32FE8B8 Traes_1DL_5E7E33F4A Traes_1DL_5E9D2190E Traes_1DL_612948031 Traes_1DL_619CCC605 Traes_1DL_621CC5746 Traes_1DL_626FA0846 Traes_1DL_626FA08461 Traes_1DL_626FA08462 Traes_1DL_626FA08463 Traes_1DL_636878C41 Traes_1DL_6433151E0 Traes_1DL_64F885798 Traes_1DL_6506152C8 Traes_1DL_6673E0949 Traes_1DL_668C082D7
Traes_1DL_66A493AA4 Traes_1DL_66FDD8BE6 Traes_1DL_6776BA925 Traes_1DL_67E2C35F6 Traes_1DL_6A8F0AD75 Traes_1DL_6B98104FD Traes_1DL_6DCAF6C80 Traes_1DL_6E0622455 Traes_1DL_6EBDA604E Traes_1DL_6FBC50DB3 Traes_1DL_7066DD73B Traes_1DL_70DF7FB5B Traes_1DL_70F7596FC Traes_1DL_715725157 Traes_1DL_727F09EF8 Traes_1DL_73FD26D70 Traes_1DL_74C5155C7 Traes_1DL_74C5155C71 Traes_1DL_757719220 Traes_1DL_76AD2B6FE Traes_1DL_785F5B18A Traes_1DL_797D879AB Traes_1DL_7A2A028A3 Traes_1DL_7C23E321A Traes_1DL_7C5EFBF3C
Traes_1DL_7D73AA0A7 Traes_1DL_7F4438BF5 Traes_1DL_7FD4EA081 Traes_1DL_808AF52AC Traes_1DL_8117B4FBD Traes_1DL_81B7DF816 Traes_1DL_81F0B978E Traes_1DL_832F31250 Traes_1DL_839557F8A Traes_1DL_8398893D8 Traes_1DL_83E665871 Traes_1DL_847254606 Traes_1DL_88D2ACD05 Traes_1DL_8965ABD03 Traes_1DL_89D1676FC Traes_1DL_8CB0171CA Traes_1DL_8D0A478B3 Traes_1DL_8E0395E20 Traes_1DL_9079F93AE Traes_1DL_92E34C9BF Traes_1DL_9329F2C3F Traes_1DL_93D1539C4 Traes_1DL_940B13ED2 Traes_1DL_94199742B Traes_1DL_944C8D478

Regulon: Traes_2BL_EBA73F94F targets
